Organism: Rattus norvegicus (translated from human by orthology)
Evidence: text mining, prediction, high-throughput screens or automatic expansion of pathway diagrams; not curated as such by hand

Text-mined or predicted regulation:
- Apex1 (DNA repair nuclease/redox regulator APEX1) induces transcription of [this gene product] [ExTRI; PMID 8968045]
- Gata4 (Transcription factor GATA-4) induces transcription of [this gene product] [ExTRI; PMID 21464220]
- Tp53 (Cellular tumor antigen p53) induces transcription of [this gene product] [ExTRI; PMID 22801474]
- Transcription factors without a cited paper, each regulates transcription of [this gene product]: Egr1, Ets1, Mitf, Tfap2c [PAZAR, DoRothEA confidence D]; Fos [ENCODE-proximal]

Target: Mpg
Identifier: D3ZEM0